Pathway: Propanoate metabolism - Sandaracinus amylolyticus
KEGG pathway samy00640
Organism: Sandaracinus amylolyticus (Prokaryotes > Bacteria > Myxococcota > Sandaracinus)
Genes are placed on KEGG's reference pathway by orthology. The organism may not use every step.
Class: Metabolism > Carbohydrate metabolism

Reactions:
* Propanoyl-CoA <=> Propenoyl-CoA. Electron-transferring flavoprotein + Propanoyl-CoA <=> Reduced electron-transferring flavoprotein + Propenoyl-CoA (R04432, EC 1.3.8.1). Catalysed by butyryl-CoA dehydrogenase: DB32_003026.
* Propanoyl-CoA <=> Propenoyl-CoA. Propanoyl-CoA + Oxygen <=> Propenoyl-CoA + Hydrogen peroxide (R12356, EC 1.3.3.6). Catalysed by acyl-CoA oxidase: DB32_007526.
* Propenoyl-CoA <=> 3-Hydroxypropionyl-CoA. 3-Hydroxypropionyl-CoA <=> Propenoyl-CoA + H2O (R03045, EC 4.2.1.17). Catalysed by 3-hydroxyacyl-CoA dehydrogenase / enoyl-CoA hydratase / 3-hydroxybutyryl-CoA epimerase: DB32_001948.
* 3-Oxopropanoate => Acetyl-CoA. 3-Oxopropanoate + CoA + NAD+ <=> Acetyl-CoA + CO2 + NADH + H+ (R00705, EC 1.2.1.18, 1.2.1.27). Catalysed by malonate-semialdehyde dehydrogenase (acetylating) / methylmalonate-semialdehyde dehydrogenase: DB32_002170.
* 3-Oxopropanoate => Acetyl-CoA. 3-Oxopropanoate + CoA + NADP+ <=> Acetyl-CoA + CO2 + NADPH + H+ (R00706, EC 1.2.1.18). Catalysed by malonate-semialdehyde dehydrogenase (acetylating) / methylmalonate-semialdehyde dehydrogenase: DB32_002170.
* Propanoyl-CoA => (S)-Methylmalonyl-CoA. ATP + Propanoyl-CoA + HCO3- <=> ADP + Orthophosphate + (S)-Methylmalonyl-CoA (R01859, EC 6.4.1.3). Catalysed by propionyl-CoA carboxylase beta subunit: DB32_004905.
* (R)-Methylmalonyl-CoA <=> Succinyl-CoA (R00833, EC 5.4.99.2). Catalysed by methylmalonyl-CoA mutase: DB32_003976, DB32_003977.
* (Z)-But-2-ene-1,2,3-tricarboxylate <=> (2S,3R)-3-Hydroxybutane-1,2,3-tricarboxylate. (2S,3R)-3-Hydroxybutane-1,2,3-tricarboxylate <=> (Z)-But-2-ene-1,2,3-tricarboxylate + H2O (R04425, EC 4.2.1.99). Catalysed by aconitate hydratase A / 2-methylisocitrate dehydratase: DB32_003399.
* (2S,3R)-3-Hydroxybutane-1,2,3-tricarboxylate <=> Succinate. (2S,3R)-3-Hydroxybutane-1,2,3-tricarboxylate <=> Pyruvate + Succinate (R00409, EC 4.1.3.30). Catalysed by isocitrate/methylisocitrate lyase: DB32_008664.
* Propanoyl-CoA <=> Propionyladenylate. Propionyladenylate + CoA <=> AMP + Propanoyl-CoA (R00926, EC 6.2.1.1). Catalysed by acetyl-CoA synthetase: DB32_007268.
* Propionyladenylate <=> Propanoate. ATP + Propanoate <=> Diphosphate + Propionyladenylate (R01354, EC 6.2.1.1). Catalysed by acetyl-CoA synthetase: DB32_007268.
* Thiamin diphosphate + 2-Oxobutanoate => 2-(alpha-Hydroxypropyl)thiamine diphosphate. 2-Oxobutanoate + Thiamin diphosphate <=> 2-(alpha-Hydroxypropyl)thiamine diphosphate + CO2 (R10996, EC 1.2.4.4). Catalysed by 2-oxoisovalerate dehydrogenase E1 component subunit alpha: DB32_007734; 2-oxoisovalerate dehydrogenase E1 component subunit beta: DB32_007733.
* 2-(alpha-Hydroxypropyl)thiamine diphosphate + Enzyme N6-(lipoyl)lysine <=> Enzyme N6-(S-propyldihydrolipoyl)lysine + Thiamin diphosphate (R10997, EC 1.2.4.4). Catalysed by 2-oxoisovalerate dehydrogenase E1 component subunit alpha: DB32_007734; 2-oxoisovalerate dehydrogenase E1 component subunit beta: DB32_007733.
* Enzyme N6-(dihydrolipoyl)lysine => Enzyme N6-(lipoyl)lysine. Enzyme N6-(dihydrolipoyl)lysine + NAD+ <=> Enzyme N6-(lipoyl)lysine + NADH + H+ (R07618, EC 1.8.1.4). Catalysed by dihydrolipoyl dehydrogenase: DB32_005885.
* Propanoate <=> Propanoyl phosphate. ATP + Propanoate <=> ADP + Propanoyl phosphate (R01353, EC 2.7.2.1). Catalysed by acetate kinase: DB32_008920.
* beta-Alanine <=> 3-Oxopropanoate. beta-Alanine + 2-Oxoglutarate <=> 3-Oxopropanoate + L-Glutamate (R00908, EC 2.6.1.19). Catalysed by 4-aminobutyrate aminotransferase / (S)-3-amino-2-methylpropionate transaminase / 5-aminovalerate transaminase: DB32_000524.
* Acetyl-CoA => Malonyl-CoA. ATP + Acetyl-CoA + HCO3- <=> ADP + Orthophosphate + Malonyl-CoA (R00742, EC 6.4.1.2). Catalysed by acetyl-CoA carboxylase, biotin carboxylase subunit: DB32_003311, DB32_004726, DB32_005188; acetyl-CoA carboxylase carboxyl transferase subunit alpha: DB32_004500; acetyl-CoA carboxylase carboxyl transferase subunit beta: DB32_003326; acetyl-CoA carboxylase biotin carboxyl carrier protein: DB32_003312, DB32_004728.
* (S)-Methylmalonate semialdehyde => Propanoyl-CoA. (S)-Methylmalonate semialdehyde + CoA + NAD+ <=> Propanoyl-CoA + CO2 + NADH + H+ (R00935, EC 1.2.1.27). Catalysed by malonate-semialdehyde dehydrogenase (acetylating) / methylmalonate-semialdehyde dehydrogenase: DB32_002170.
* Succinate <=> Succinyl-CoA. ATP + Succinate + CoA <=> ADP + Orthophosphate + Succinyl-CoA (R00405, EC 6.2.1.5). Catalysed by succinyl-CoA synthetase alpha subunit: DB32_003681; succinyl-CoA synthetase beta subunit: DB32_003680.
* 2-Hydroxybutanoic acid <=> 2-Oxobutanoate. 2-Hydroxybutanoic acid + NAD+ <=> 2-Oxobutanoate + NADH + H+ (R01000, EC 1.1.1.27). Catalysed by L-lactate dehydrogenase: DB32_008263.
